Organism: Arachis ipaensis
Source: PlantRegMap
Method: promoter scan with the factor's binding motif, no further support

Genes with the motif in their promoter (1813):
Araip.000WR Araip.00XE0 Araip.01HLY Araip.01TZE Araip.01VKI Araip.023SN Araip.02677 Araip.026GV Araip.02D91 Araip.03HVD Araip.04M1L Araip.05CEN Araip.0612H Araip.06FLN Araip.06MWF Araip.079D5 Araip.07QVC Araip.07S62 Araip.07TX1 Araip.08S2Q Araip.08W23 Araip.090I5 Araip.094M3 Araip.0A4CX Araip.0B03Z
Araip.0CJ5Z Araip.0CW1D Araip.0DI0L Araip.0DJ5J Araip.0EQ2M Araip.0F55Y Araip.0F9BG Araip.0FE7Y Araip.0G2YJ Araip.0GM4I Araip.0GZ9Y Araip.0H2X8 Araip.0I39J Araip.0I7C8 Araip.0IS4B Araip.0JA9V Araip.0KX5K Araip.0LA9D Araip.0LS1W Araip.0MH49 Araip.0P2EC Araip.0PG40 Araip.0Q53P Araip.0Q7KJ Araip.0Q8IW
Araip.0QC6N Araip.0QI44 Araip.0R1J3 Araip.0S602 Araip.0SN25 Araip.0V1I2 Araip.0W7JK Araip.0W8SE Araip.0WB46 Araip.0YB7K Araip.1047J Araip.10CHR Araip.10V11 Araip.13XPZ Araip.14416 Araip.14UXQ Araip.15A3P Araip.15GFF Araip.15HWR Araip.15KTJ Araip.1618Q Araip.16BZ6 Araip.16DT6 Araip.16IPC Araip.16NEB
Araip.17PG7 Araip.17PIN Araip.17TZA Araip.18B0N Araip.18EPK Araip.18PQK Araip.18VQM Araip.195MJ Araip.1A074 Araip.1A75R Araip.1AR5V Araip.1BP5E Araip.1BW2Z Araip.1BW4F Araip.1C30E Araip.1CM43 Araip.1D55M Araip.1G7R0 Araip.1GS9E Araip.1H2FT Araip.1IA8L Araip.1IH2T Araip.1J28K Araip.1JA95 Araip.1K60N
Araip.1KF3B Araip.1NJ65 Araip.1PX6A Araip.1R43P Araip.1RD38 Araip.1T00H Araip.1T6CR Araip.1T773 Araip.1V2RF Araip.1V5S9 Araip.1VN7N Araip.1X0LL Araip.1Z5RF Araip.211V1 Araip.21FMI Araip.21M04 Araip.21ZQM Araip.224ZW Araip.22BNQ Araip.22RYA Araip.22SA0 Araip.22URS Araip.22X0F Araip.24R15 Araip.254CS
Araip.255R1 Araip.2562Y Araip.25GXQ Araip.25L65 Araip.25WTQ Araip.262J1 Araip.26VYY Araip.26ZJP Araip.28KH8 Araip.28VMW Araip.28WNV Araip.292MW Araip.2986K Araip.2B5R4 Araip.2CB81 Araip.2D1WZ Araip.2E7NL Araip.2EF8E Araip.2EL0K Araip.2F3TL Araip.2G3MC Araip.2IP70 Araip.2IY12 Araip.2J34S Araip.2JM6B
Araip.2NT8C Araip.2NZ7S Araip.2P2JG Araip.2PG7G Araip.2Q596 Araip.2R0NU Araip.2S1Q2 Araip.2SX8U Araip.2TC75 Araip.2TH8D Araip.2U3AF Araip.2V014 Araip.2X33S Araip.2X722 Araip.2XQ9A Araip.2Y1J3 Araip.2Y2JW Araip.2Z0LB Araip.2Z4SA Araip.307HK Araip.30KDS Araip.30SRM Araip.317UV Araip.31CJQ Araip.31LDH
Araip.32407 Araip.32U31 Araip.33549 Araip.33CRB Araip.33I73 Araip.33TAA Araip.348W7 Araip.34N7T Araip.34TT1 Araip.34YHN Araip.35PIJ Araip.37F7Z Araip.37NNY Araip.37WLW Araip.37ZE6 Araip.3815Q Araip.387TH Araip.388FV Araip.38EB6 Araip.38QD4 Araip.38U15 Araip.38UT1 Araip.3AC4F Araip.3B4QB Araip.3C204
Araip.3CT8T Araip.3D5V7 Araip.3DN9J Araip.3FA1A Araip.3GQ4D Araip.3GT2G Araip.3IR0K Araip.3KR5V Araip.3L1PS Araip.3LL8X Araip.3N29E Araip.3N4DC Araip.3NR4N Araip.3P183 Araip.3Q02H Araip.3Q6B2 Araip.3R95Z Araip.3V1UN Araip.3V2A7 Araip.3VC5E Araip.3WJ34 Araip.3WN1Q Araip.3X09P Araip.3Y1JD Araip.3YS0S
Araip.3Z1UD Araip.40S19 Araip.425B7 Araip.426A8 Araip.42HSM Araip.44DMF Araip.44VYU Araip.456FU Araip.457QV Araip.45JH8 Araip.45QS6 Araip.4651R Araip.46U9C Araip.479NK Araip.47HYK Araip.47IVI Araip.47JE2 Araip.47M8G Araip.47YQM Araip.48KNK Araip.48VTI Araip.49BHY Araip.49ESP Araip.49NDK Araip.4AR37
Araip.4DP2E Araip.4DS9Y Araip.4E5JC Araip.4EF42 Araip.4F069 Araip.4GV9R Araip.4H0IN Araip.4J6FI Araip.4JA2X Araip.4JY2C Araip.4KZ9R Araip.4L6ND Araip.4N5P5 Araip.4P0DM Araip.4P18L Araip.4P28J Araip.4P6HT Araip.4PC2S Araip.4T1EJ Araip.4U3RJ Araip.4UW9L Araip.4V4SU Araip.4V6RH Araip.4X410 Araip.4XG6H
Araip.4XY15 Araip.4Y2LM Araip.4Z6EL Araip.4ZH90 Araip.4ZW8K Araip.50WH4 Araip.50Z05 Araip.51EE2 Araip.52AKB Araip.52T6Q Araip.52YBX Araip.53D9H Araip.53KJT Araip.53ZDZ Araip.54FBG Araip.54UE2 Araip.556GV Araip.5593X Araip.55EZJ Araip.55H22 Araip.55I7D Araip.56520 Araip.56ZHI Araip.577KG Araip.57CQW
Araip.57LQ6 Araip.57XX2 Araip.57ZZX Araip.59E1I Araip.5BW1N Araip.5CZ5R Araip.5E6Y7 Araip.5F7WE Araip.5FY0D Araip.5G9AI Araip.5GM3X Araip.5HW0A Araip.5J54K Araip.5L9EW Araip.5P3K3 Araip.5S2PS Araip.5T05W Araip.5TB6K Araip.5TN38 Araip.5TZ98 Araip.5U6A3 Araip.5V540 Araip.5V5KD Araip.5V80A Araip.5W6W8
Araip.5W8ET Araip.5X1E3 Araip.5XH6P Araip.5XV5W Araip.5YB59 Araip.5Z7Y8 Araip.5ZQ8X Araip.60E4I Araip.60K6G Araip.60QH4 Araip.60W7X Araip.610IX Araip.61MS0 Araip.620M4 Araip.63A67 Araip.63FSQ Araip.63SLA Araip.6453M Araip.646BV Araip.64A0F Araip.64C1N Araip.654RM Araip.65D8T Araip.65MWM Araip.65ZUC
Araip.66198 Araip.663SH Araip.664WZ Araip.67DP4 Araip.68IV5 Araip.68SYR Araip.68XIP Araip.69M74 Araip.69QRE Araip.69VRX Araip.69ZVL Araip.6AB1Y Araip.6B6FE Araip.6C47W Araip.6EA1G Araip.6F1I1 Araip.6F20R Araip.6F7K8 Araip.6G8ZI Araip.6I679 Araip.6IR1T Araip.6L2F2 Araip.6N5PA Araip.6N93P Araip.6P651
Araip.6PN0N Araip.6QI26 Araip.6QS7I Araip.6S3DY Araip.6T243 Araip.6W865 Araip.6X1MS Araip.6X4YK Araip.703G2 Araip.70CFV Araip.71AFM Araip.71T2M Araip.71YD3 Araip.72QU0 Araip.737CS Araip.73BKV Araip.742BB Araip.742BS Araip.75G8B Araip.75GVA Araip.75IHA Araip.75NYJ Araip.76AK6 Araip.76KWR Araip.77JQZ
Araip.77QU1 Araip.78IC0 Araip.78Q5P Araip.79P5T Araip.7B7QT Araip.7B80A Araip.7BZ5Z Araip.7C183 Araip.7C3BB Araip.7C8I1 Araip.7D21N Araip.7D99U Araip.7DL1X Araip.7DP4Q Araip.7EV22 Araip.7F9G9 Araip.7FI09 Araip.7FR3W Araip.7GA3X Araip.7HH1H Araip.7IA4E Araip.7JG0P Araip.7K8EP Araip.7M56I Araip.7N0KQ
Araip.7NS8Z Araip.7P0TV Araip.7PF4W Araip.7SQ81 Araip.7T4CY Araip.7U990 Araip.7V2I3 Araip.7W1NG Araip.7XZ0X Araip.7Y8TT Araip.7Z0A3 Araip.7Z2QR Araip.7Z3MK Araip.7ZW9R Araip.80BVX Araip.80D4Q Araip.80FFF Araip.80W6T Araip.80Y3N Araip.81DBN Araip.81EVU Araip.81HX1 Araip.82JRR Araip.82X0V Araip.8369Y
Araip.83KD8 Araip.83XH1 Araip.84ACM Araip.857NG Araip.85GW5 Araip.85I7Y Araip.8660K Araip.866IZ Araip.86EAD Araip.87I3V Araip.87KKE Araip.87ZS2 Araip.88QPZ Araip.89GF5 Araip.8AE4H Araip.8AS8B Araip.8CF8Y Araip.8DT45 Araip.8F6W2 Araip.8F94K Araip.8H3LV Araip.8HX4H Araip.8J8RH Araip.8MC16 Araip.8NJ51
Araip.8NR3H Araip.8R3T0 Araip.8R6NH Araip.8T0SZ Araip.8T38K Araip.8TU1J Araip.8U122 Araip.8V7F0 Araip.8VN1R Araip.8X2GG Araip.8X2JQ Araip.8X92L Araip.8XI0C Araip.90K68 Araip.90Q37 Araip.90S60 Araip.90UF2 Araip.90WI8 Araip.9152G Araip.91DWG Araip.91WJ2 Araip.92AJE Araip.92EUJ Araip.9313I Araip.93AXA
Araip.94J2H Araip.95FLI Araip.95H9I Araip.95SR4 Araip.95ZZJ Araip.966VL Araip.96G7D Araip.97NYT Araip.97XAF Araip.98VNA Araip.98XCL Araip.99IBI Araip.99IZK Araip.9A5TA Araip.9A6ZR Araip.9B7I5 Araip.9BH7J Araip.9C8LR Araip.9CT8F Araip.9D340 Araip.9DH93 Araip.9E60R Araip.9E8LR Araip.9EA53 Araip.9F43K
Araip.9G8CD Araip.9H8HA Araip.9HW4M Araip.9I6MP Araip.9IG3V Araip.9J8IZ Araip.9K5V6 Araip.9N7RJ Araip.9QV6N Araip.9QV8Y Araip.9S9ZN Araip.9T2TT Araip.9TT9H Araip.9U1VY Araip.9U2VF Araip.9V022 Araip.9WH2N Araip.9X0EY Araip.9X8PV Araip.9ZV2X Araip.9ZW22 Araip.A01WB Araip.A132G Araip.A157A Araip.A17F6
Araip.A1IL9 Araip.A1KCE Araip.A206N Araip.A2AHP Araip.A2H0N Araip.A2NMU Araip.A32IS Araip.A3V01 Araip.A4PK5 Araip.A4Y4Y Araip.A50DX Araip.A54EI Araip.A5G20 Araip.A5V7C Araip.A61Q1 Araip.A6G1N Araip.A6R8X Araip.A7BN4 Araip.A85XI Araip.A8W1K Araip.A9ICS Araip.A9V22 Araip.ABI9A Araip.AD3DY Araip.AER6S
Araip.AG5MM Araip.AH9TM Araip.AHD6I Araip.AIR0F Araip.AL44I Araip.AQC51 Araip.ASJ70 Araip.ATF8R Araip.AU4RC Araip.AU573 Araip.AUN5Y Araip.AXW4Y Araip.AY1EZ Araip.AY61M Araip.AZ45D Araip.AZL9D Araip.AZX8X Araip.B0DLA Araip.B0F5J Araip.B0ISR Araip.B2B7T Araip.B2ESJ Araip.B2IZE Araip.B37W0 Araip.B3LWY
Araip.B3TYP Araip.B44NX Araip.B4571 Araip.B5GI2 Araip.B6C9G Araip.B6F4A Araip.B6GGY Araip.B6N3Z Araip.B6USA Araip.B72LY Araip.B7FR3 Araip.B7UV1 Araip.B85JU Araip.B8Y5M Araip.B9QVL Araip.B9W5M Araip.BA81X Araip.BB10H Araip.BBZ8A Araip.BC0QY Araip.BCN6D Araip.BF4QJ Araip.BFF3A Araip.BHS09 Araip.BHV1A
Araip.BJ5DA Araip.BJ9CF Araip.BN2EB Araip.BN5L7 Araip.BQJ1F Araip.BR3PE Araip.BSM4X Araip.BT0Z2 Araip.BTU3C Araip.BU7UI Araip.BUP0G Araip.BZ4NA Araip.BZ64T Araip.BZ6KT Araip.BZW38 Araip.C109S Araip.C1BEJ Araip.C1GAZ Araip.C1GGI Araip.C3S8B Araip.C41UM Araip.C4QUC Araip.C51U8 Araip.C56BZ Araip.C56IQ
Araip.C5NK9 Araip.C7BXY Araip.C7K4J Araip.C8GID Araip.CEV93 Araip.CEW5G Araip.CG626 Araip.CGC19 Araip.CH767 Araip.CH8F6 Araip.CJ6VL Araip.CJH2X Araip.CKT31 Araip.CL2J8 Araip.CL7TC Araip.CLW13 Araip.CQM8B Araip.CR2PP Araip.CR9V5 Araip.CS91E Araip.CT6FK Araip.CU03Q Araip.CU2QD Araip.CU84M Araip.CUS24
Araip.CX0EJ Araip.CXX9S Araip.CYN7F Araip.D02GP Araip.D1L9A Araip.D1NLX Araip.D1U7M Araip.D2E5T Araip.D2V8T Araip.D2YT9 Araip.D3JC1 Araip.D5MQN Araip.D5RW1 Araip.D70AK Araip.D71PR Araip.D8BPB Araip.D8H9E Araip.D8P3R Araip.D8U36 Araip.D926H Araip.D9HK3 Araip.D9ZTG Araip.DB7VH Araip.DF0SC Araip.DG5P9
Araip.DIQ3Q Araip.DIU2Z Araip.DK04C Araip.DK6KG Araip.DK7T9 Araip.DNL7I Araip.DP132 Araip.DR8ZD Araip.DT4LB Araip.DTE4E Araip.DU3BQ Araip.DW29V Araip.DXB8W Araip.DXU98 Araip.DY0FE Araip.DY4TJ Araip.DYR9N Araip.DZ8CI Araip.E028Y Araip.E0DRL Araip.E0E2F Araip.E0NCA Araip.E0XSD Araip.E28IS Araip.E2EFZ
Araip.E43D4 Araip.E5141 Araip.E5PIG Araip.E5UHE Araip.E6220 Araip.E6LFC Araip.E7EHV Araip.E7JWF Araip.E7TT5 Araip.E8C38 Araip.E8ET3 Araip.E9AXW Araip.E9DWE Araip.E9KQ7 Araip.EA18D Araip.EAR2R Araip.EBI08 Araip.EC9JV Araip.EDM7N Araip.EE0SI Araip.EEC58 Araip.EG0JS Araip.EG0WJ Araip.EG81N Araip.EH0GN
Araip.EH83E Araip.EI0W5 Araip.EI20A Araip.EIT20 Araip.EIX9G Araip.EK1EL Araip.EKV5P Araip.EL06X Araip.EM9HZ Araip.EMZ9F Araip.EP7K3 Araip.EP8RW Araip.EQ9JZ Araip.ES13R Araip.ESJ4T Araip.EV7K0 Araip.EX6UJ Araip.EX6Z4 Araip.EY4VE Araip.EY6KD Araip.EY8DG Araip.EYI9E Araip.EZS2B Araip.EZU9C Araip.EZV82
Araip.F0NH9 Araip.F0XBV Araip.F18FE Araip.F1FQB Araip.F1Z67 Araip.F24C4 Araip.F25RI Araip.F29GY Araip.F3MGN Araip.F3R9L Araip.F3RJ4 Araip.F47JU Araip.F4BJ3 Araip.F5H9F Araip.F6GTX Araip.F7QJH Araip.F8EPN Araip.F8GAV Araip.F97VI Araip.FB3GC Araip.FD24R Araip.FD5C5 Araip.FE3M6 Araip.FE4L6 Araip.FGK8H
Araip.FI3VK Araip.FJY6W Araip.FK11I Araip.FK7M4 Araip.FK8A4 Araip.FLM0P Araip.FLU2F Araip.FMM6X Araip.FMT36 Araip.FN0M9 Araip.FNA3E Araip.FPH7X Araip.FR68U Araip.FS20H Araip.FT1N4 Araip.FTX46 Araip.FU7EH Araip.FUR3L Araip.FXK0T Araip.FY40B Araip.G01FG Araip.G0KGD Araip.G0Q9N Araip.G0VQR Araip.G19NJ
Araip.G1YTA Araip.G3A69 Araip.G4AFR Araip.G4PE5 Araip.G4TIU Araip.G638T Araip.G6LPB Araip.G7PZ9 Araip.G8F2H Araip.G8VKU Araip.G982V Araip.G9SZK Araip.G9XAZ Araip.GB59K Araip.GC64A Araip.GDN9P Araip.GDR9G Araip.GE8V5 Araip.GE9LQ Araip.GF0N6 Araip.GFH66 Araip.GGL85 Araip.GH0HA Araip.GH7ZH Araip.GHY0P
Araip.GI6B7 Araip.GJB4V Araip.GK5ZX Araip.GLD4G Araip.GLN5F Araip.GM6C7 Araip.GP9U2 Araip.GPL58 Araip.GT6PV Araip.GTR7Z Araip.GV4LZ Araip.GX6F6 Araip.GYV1E Araip.GZ37K Araip.GZ79T Araip.GZK3F Araip.GZM57 Araip.H08Z9 Araip.H15ZS Araip.H1RUP Araip.H2KDW Araip.H2UIN Araip.H38PI Araip.H3SC7 Araip.H3TE7
Araip.H3TVG Araip.H4E6K Araip.H4JHU Araip.H4UE8 Araip.H57DJ Araip.H57JT Araip.H5C9H Araip.H5HN3 Araip.H5M7Y Araip.H616B Araip.H6229 Araip.H6H82 Araip.H743T Araip.H78X2 Araip.H82QB Araip.H8536 Araip.H8NAB Araip.H8VZN Araip.H99F9 Araip.H9MQI Araip.HA1N2 Araip.HA9JG Araip.HC3DT Araip.HEV7G Araip.HF5JQ
Araip.HF7Z2 Araip.HG981 Araip.HGI6C Araip.HJD15 Araip.HKC64 Araip.HMN25 Araip.HN3IR Araip.HNM8R Araip.HP56P Araip.HQ0LM Araip.HQ2S1 Araip.HQ3ET Araip.HQZ6Y Araip.HRH06 Araip.HSY5N Araip.HT6MM Araip.HU375 Araip.HX3N0 Araip.HXN3H Araip.HY6NZ Araip.HYC2V Araip.HYF2W Araip.HYT7B Araip.HZ60B Araip.HZ9KC
Araip.I0ZS0 Araip.I19HU Araip.I2GNL Araip.I2QM4 Araip.I3G9E Araip.I47T4 Araip.I4IS9 Araip.I4KCL Araip.I5NUF Araip.I5Q0C Araip.I5RYI Araip.I5V6P Araip.I62VJ Araip.I63B3 Araip.I6KEH Araip.I6KFJ Araip.I78A9 Araip.I79PD Araip.I79XP Araip.I7BYB Araip.I7KG4 Araip.I7LMT Araip.I9LCR Araip.IA58A Araip.IB6EY
Araip.IBP1X Araip.ICE1V Araip.ID57Z Araip.IDV7Z Araip.IE287 Araip.IJ253 Araip.IJN9D Araip.IK0A3 Araip.ILI3K Araip.IN643 Araip.IN65G Araip.IN9HY Araip.INW07 Araip.IP41M Araip.IPV2S Araip.IQB8N Araip.IQV0U Araip.IR09T Araip.IU7TG Araip.IW8KV Araip.IXR64 Araip.IZH0X Araip.J0KBV Araip.J1S7B Araip.J2Y8Y
Araip.J41VC Araip.J48N3 Araip.J49D8 Araip.J4FSI Araip.J4RXP Araip.J58HS Araip.J59GK Araip.J5JWC Araip.J5L26 Araip.J66BF Araip.J6D06 Araip.J78T0 Araip.J79NL Araip.J7EFH Araip.J8JRL Araip.J8YUW Araip.J93UG Araip.J9Q5A Araip.J9UJ5 Araip.JA2G4 Araip.JAA8I Araip.JB2V9 Araip.JB4W9 Araip.JBD8B Araip.JBH22
Araip.JBQ86 Araip.JCX8D Araip.JF41K Araip.JG5RP Araip.JG6CB Araip.JIB02 Araip.JIJ0Q Araip.JJL2L Araip.JK8VR Araip.JK8W3 Araip.JL870 Araip.JNR6T Araip.JNW7G Araip.JPM6V Araip.JPT6Z Araip.JQ179 Araip.JQ1G2 Araip.JRR2K Araip.JS0XW Araip.JSB88 Araip.JSE66 Araip.JU0CQ Araip.JU3GD Araip.JV4PG Araip.JW0IJ
Araip.JX1DN Araip.JY9EE Araip.JZ2MI Araip.K12W7 Araip.K19Y9 Araip.K2GUG Araip.K2SFH Araip.K3CK6 Araip.K3YGW Araip.K4IN7 Araip.K4V3D Araip.K5AYX Araip.K5YKI Araip.K67KY Araip.K6C8R Araip.K6NLX Araip.K76YL Araip.K7HA1 Araip.K7V9T Araip.K88FU Araip.K8H07 Araip.K8M2V Araip.K8VA4 Araip.K9V18 Araip.KAF3M
Araip.KB117 Araip.KDC0M Araip.KET4P Araip.KF2FW Araip.KH29R Araip.KKW73 Araip.KKX35 Araip.KL8C5 Araip.KMY1I Araip.KP1E0 Araip.KQP8V Araip.KTB45 Araip.KTB5G Araip.KU50L Araip.KW293 Araip.KXJ7T Araip.L05X9 Araip.L0N9A Araip.L1TDI Araip.L2NQZ Araip.L2VNX Araip.L2Y6E Araip.L38X1 Araip.L3PRF Araip.L3UW1
Araip.L4UH5 Araip.L50EF Araip.L5M22 Araip.L60DL Araip.L6DBS Araip.L7E6C Araip.L7EJI Araip.L882J Araip.L8C4N Araip.L8U3T Araip.L9B8E Araip.L9Z7W Araip.LA8CL Araip.LAN0P Araip.LB4AY Araip.LB8I8 Araip.LD7VD Araip.LE14M Araip.LEG4Y Araip.LET3L Araip.LH3UX Araip.LH96N Araip.LH9ET Araip.LIY3A Araip.LJ9LD
Araip.LL42G Araip.LL4QG Araip.LL96K Araip.LLX1Z Araip.LMH28 Araip.LMJ3R Araip.LQ0XU Araip.LQ3KM Araip.LQQ2K Araip.LU3FH Araip.LU5YJ Araip.LU736 Araip.LU9AQ Araip.LV1DA Araip.LV2K7 Araip.LV4HE Araip.LW1XW Araip.LW4LX Araip.LXV0U Araip.LZ0B0 Araip.LZ7TV Araip.LZ9LH Araip.M0HKY Araip.M119C Araip.M12JI
Araip.M1PPS Araip.M1RTA Araip.M20GZ Araip.M2EF2 Araip.M3X7P Araip.M44AZ Araip.M5E56 Araip.M6JHF Araip.M6SSE Araip.M7BIH Araip.M7E1H Araip.M8CNZ Araip.M8LY4 Araip.M8N4Z Araip.M8PCI Araip.M9WMF Araip.MAC4S Araip.MB3M2 Araip.MC8FW Araip.MD5X3 Araip.ME6WT Araip.MEP0B Araip.MF2TI Araip.MF9TE Araip.MFD2S
Araip.MFJ49 Araip.MI9T9 Araip.MJ04K Araip.MJ7YV Araip.MKR00 Araip.MLW7G Araip.MLX7R Araip.MM2LY Araip.MMG8G Araip.MQ4DH Araip.MR753 Araip.MUA1X Araip.MWF2H Araip.MX0WZ Araip.MX3LF Araip.MY3XD Araip.MY99A Araip.MZZ92 Araip.N09DG Araip.N0DQ0 Araip.N0WUW Araip.N0Z46 Araip.N12FG Araip.N134Z Araip.N1ACS
Araip.N253Z Araip.N3AJU Araip.N3G6M Araip.N475F Araip.N4CW3 Araip.N5DPA Araip.N76B5 Araip.N76GL Araip.N7IGZ Araip.N92ZX Araip.N9DPA Araip.NB9TP Araip.NBN2T Araip.NCQ99 Araip.NFF6I Araip.NH0MF Araip.NH1BG Araip.NH8GX Araip.NH9ZF Araip.NHB47 Araip.NHN1D Araip.NI6W7 Araip.NJ5PC Araip.NKQ1H Araip.NLK0L
Araip.NNJ4A Araip.NQP0X Araip.NQT6T Araip.NTQ7I Araip.NU0JV Araip.NU6A6 Araip.NV4Z5 Araip.NXE7U Araip.NXX37 Araip.P0SZ5 Araip.P14AH Araip.P1RNS Araip.P2E0F Araip.P2S3T Araip.P307S Araip.P5Z86 Araip.P64B2 Araip.P73AY Araip.P7GLW Araip.P7PCB Araip.P85UA Araip.P89J0 Araip.P8HKW Araip.P9GRX Araip.P9S8U
Araip.PA315 Araip.PAJ8C Araip.PB567 Araip.PBJ97 Araip.PBT63 Araip.PBV3R Araip.PC00G Araip.PCN2L Araip.PCQ8X Araip.PE3Y1 Araip.PF10Q Araip.PF1C2 Araip.PF5R6 Araip.PF6UI Araip.PF9BE Araip.PFC6Q Araip.PG63K Araip.PG8JS Araip.PH2FC Araip.PHQ92 Araip.PI3IW Araip.PI3PE Araip.PI7NQ Araip.PJ2AX Araip.PJ8WT
Araip.PK5EC Araip.PK96U Araip.PL3R0 Araip.PL5HS Araip.PN8V4 Araip.PP9QH Araip.PR22F Araip.PTN9R Araip.PTQ1W Araip.PU2CP Araip.PVW7D Araip.PX98L Araip.PYL12 Araip.PZ6AQ Araip.PZ9K3 Araip.PZD78 Araip.Q0NRR Araip.Q0T8K Araip.Q1BR2 Araip.Q3IAU Araip.Q45TT Araip.Q46NQ Araip.Q4ECM Araip.Q58BJ Araip.Q5L8G
Araip.Q5LTK Araip.Q5U4J Araip.Q5VU7 Araip.Q65SS Araip.Q66LB Araip.Q6R65 Araip.Q7F6I Araip.Q7JFC Araip.Q85BX Araip.Q90NV Araip.Q9N4T Araip.QB2MH Araip.QC3Z6 Araip.QC5K1 Araip.QE1MX Araip.QFI9Z Araip.QGU80 Araip.QHP7R Araip.QKB7K Araip.QL4LD Araip.QLQ9F Araip.QP097 Araip.QP2R9 Araip.QP3B7 Araip.QP89C
Araip.QR7NH Araip.QRK37 Araip.QRS3P Araip.QSV9J Araip.QT81S Araip.QT8AM Araip.QU30G Araip.QU8Y1 Araip.QUP58 Araip.QXI8C Araip.QZ7KK Araip.R03HJ Araip.R05C2 Araip.R0ITA Araip.R0RBL Araip.R14DN Araip.R1FST Araip.R1G22 Araip.R2KUU Araip.R2MVZ Araip.R2UGU Araip.R31JN Araip.R32EF Araip.R39EK Araip.R3DAE
Araip.R3WGN Araip.R4I7B Araip.R56PS Araip.R6GWA Araip.R6LLN Araip.R76XX Araip.R7L63 Araip.R8KWD Araip.R8M5X Araip.R8WCI Araip.R8Y4Z Araip.R9IM6 Araip.R9W64 Araip.RA7T5 Araip.RA8PB Araip.RAU96 Araip.RB9V0 Araip.RBS2M Araip.RC5I3 Araip.RCN2M Araip.RDB35 Araip.RDW8L Araip.RE11A Araip.REG40 Araip.REK67
Araip.REW9E Araip.RH22Z Araip.RH70W Araip.RI8J7 Araip.RIA4E Araip.RJ7P6 Araip.RK49J Araip.RL44H Araip.RL5KC Araip.RLG0C Araip.RN0NL Araip.RNY3D Araip.RPP7Y Araip.RPX2K Araip.RQD7U Araip.RTJ8L Araip.RTL4T Araip.RV1BG Araip.RV6IE Araip.RV6K5 Araip.RW4VT Araip.RWW1V Araip.RYF1B Araip.RZ4YD Araip.RZX4D
Araip.S0RPF Araip.S1NUT Araip.S1TXU Araip.S1Y13 Araip.S2DR4 Araip.S339P Araip.S49NH Araip.S4TMD Araip.S4VWA Araip.S59F9 Araip.S5ADV Araip.S5AXP Araip.S5C1H Araip.S5MTR Araip.S6BCW Araip.S6QYA Araip.S8M2R Araip.S90FS Araip.S95J4 Araip.S9NC2 Araip.SA4AT Araip.SA4MT Araip.SAW4M Araip.SB24A Araip.SB6R7
Araip.SBV0J Araip.SD3KX Araip.SEQ59 Araip.SEW3R Araip.SF964 Araip.SFD3C Araip.SG034 Araip.SH7ZE Araip.SH80B Araip.SHC5W Araip.SID2L Araip.SJM4A Araip.SK44C Araip.SKP9Y Araip.SLU04 Araip.SM08A Araip.SN095 Araip.SN134 Araip.SNT3T Araip.SP0SM Araip.SQW86 Araip.SR280 Araip.SS2UD Araip.SS7EV Araip.SSK3T
Araip.STT9U Araip.SW8T1 Araip.SWG9K Araip.SWJ2N Araip.SX8UV Araip.SYM3I Araip.T0502 Araip.T0RGI Araip.T22BQ Araip.T2Q6Y Araip.T4DB2 Araip.T4IG6 Araip.T54HB Araip.T5IRH Araip.T5XL3 Araip.T68FX Araip.T6FRX Araip.T7GKY Araip.T7JWJ Araip.T7KQ2 Araip.T86LC Araip.T8VVL Araip.T99DR Araip.T9AGH Araip.T9CIX
Araip.TA3R1 Araip.TAJ62 Araip.TB731 Araip.TC5IH Araip.TCH5I Araip.TCS1E Araip.TD5CB Araip.TE15V Araip.TE8Q1 Araip.TF6DK Araip.TG21P Araip.TG23L Araip.TGG9Q Araip.TGZ8I Araip.TJ5BJ Araip.TK177 Araip.TKQ3Z Araip.TL0AY Araip.TL612 Araip.TLI13 Araip.TLJ74 Araip.TM3LP Araip.TP8E7 Araip.TPU95 Araip.TRG04
Araip.TSC1G Araip.TSK3A Araip.TT0DL Araip.TT8HH Araip.TTW3S Araip.TVQ0H Araip.TWV7F Araip.TY9NB Araip.TYA8W Araip.U0KNB Araip.U162Z Araip.U20S9 Araip.U28CK Araip.U29QV Araip.U2A53 Araip.U473Y Araip.U490I Araip.U4VFI Araip.U59JY Araip.U61TZ Araip.U6GN8 Araip.U752E Araip.U78ME Araip.U82F4 Araip.U8CGF
Araip.U8TZA Araip.U91ZC Araip.U92U4 Araip.U9QE5 Araip.U9ULS Araip.UA2BH Araip.UA5AR Araip.UAL3D Araip.UAV2U Araip.UB9AI Araip.UBT26 Araip.UD0TW Araip.UD85P Araip.UE4FG Araip.UE4G0 Araip.UEU20 Araip.UG5I7 Araip.UHM0G Araip.UIK9P Araip.UJ6BH Araip.UL9IL Araip.UM9N5 Araip.UMR2E Araip.UN5UI Araip.UR4RW
Araip.UR767 Araip.UR8PC Araip.URF4R Araip.URF67 Araip.US1SQ Araip.US1T3 Araip.US434 Araip.UT0C7 Araip.UT2V4 Araip.UTZ6Y Araip.UX8V6 Araip.UYY1P Araip.UZ11J Araip.V01G3 Araip.V0Q01 Araip.V14VA Araip.V1J03 Araip.V1RVE Araip.V2E5M Araip.V2HMA Araip.V2YLR Araip.V2ZM1 Araip.V32G4 Araip.V37LB Araip.V3H93
Araip.V3SRF Araip.V4FAZ Araip.V59P2 Araip.V5L9U Araip.V65E2 Araip.V6LFF Araip.V6MHD Araip.V6XPZ Araip.V7MR1 Araip.V7VQU Araip.V8ILA Araip.V8QNF Araip.V8RDG Araip.V8TEX Araip.V8WFA Araip.V8YPW Araip.V90TX Araip.V93CG Araip.V9F2P Araip.V9RCS Araip.V9TZS Araip.V9ZNY Araip.VAQ9Z Araip.VC1PN Araip.VC8PH
Araip.VE4L8 Araip.VE6EG Araip.VF6UI Araip.VFX46 Araip.VG1UA Araip.VGA2E Araip.VGI1V Araip.VIE9M Araip.VIR30 Araip.VJ4I5 Araip.VKX3X Araip.VL1SL Araip.VL1X7 Araip.VS68P Araip.VS9DN Araip.VSM0J Araip.VT49U Araip.VTP6J Araip.VU7DU Araip.VUD15 Araip.VVB3A Araip.VWW6N Araip.VY42Y Araip.VZW28 Araip.VZZ1E
Araip.W08BU Araip.W08DN Araip.W0S2T Araip.W0T1C Araip.W1ASW Araip.W2CG9 Araip.W2EJQ Araip.W2FAF Araip.W2IF6 Araip.W38WZ Araip.W3QGE Araip.W40T4 Araip.W4FSU Araip.W50YA Araip.W6ZNL Araip.W7PK1 Araip.W8UBX Araip.W8VS3 Araip.WAT4X Araip.WB197 Araip.WB71X Araip.WE8AY Araip.WF4P7 Araip.WGC44 Araip.WH3YP
Araip.WIR2G Araip.WK203 Araip.WK30G Araip.WLV74 Araip.WM59G Araip.WNU1M Araip.WP1GX Araip.WP8L7 Araip.WQ67S Araip.WQ86F Araip.WU3YG Araip.WUH5U Araip.WVF03 Araip.WW0EW Araip.WWE5Q Araip.WWE9M Araip.WXR0M Araip.X0CYU Araip.X10KQ Araip.X11II Araip.X2670 Araip.X2AQN Araip.X2LP4 Araip.X2W73 Araip.X33WA
Araip.X3N2R Araip.X3SFR Araip.X443P Araip.X48IC Araip.X4M23 Araip.X4U9P Araip.X58QR Araip.X5FJ7 Araip.X635E Araip.X64M8 Araip.X6VR9 Araip.X6ZXZ Araip.X70XP Araip.X76KR Araip.X7MB0 Araip.X7MTU Araip.X8LEZ Araip.X8TW3 Araip.X96VU Araip.X9A6M Araip.X9M41 Araip.X9SLF Araip.XA407 Araip.XAB60 Araip.XB9J9
Araip.XC3NN Araip.XC6R9 Araip.XDV2I Araip.XF8RP Araip.XFW1X Araip.XG1IC Araip.XG8PU Araip.XGY21 Araip.XH5BY Araip.XHB2P Araip.XI6KH Araip.XI9UR Araip.XJ3H8 Araip.XJ5W0 Araip.XK6YL Araip.XKC6B Araip.XKV67 Araip.XLI18 Araip.XM188 Araip.XM92S Araip.XN1E0 Araip.XN7XG Araip.XND06 Araip.XP634 Araip.XPE0S
Araip.XQ139 Araip.XQ9FT Araip.XQM2B Araip.XR1MP Araip.XR2X9 Araip.XS5BB Araip.XSW4F Araip.XT2W3 Araip.XUD7A Araip.XV5EU Araip.XVZ76 Araip.XWP9M Araip.XX9DR Araip.XXN99 Araip.XXV1L Araip.XZ72K Araip.Y012Q Araip.Y0C4V Araip.Y0RK1 Araip.Y15ZR Araip.Y1DMJ Araip.Y2JZW Araip.Y2T0L Araip.Y3E93 Araip.Y3LT4
Araip.Y41L7 Araip.Y4U5Z Araip.Y51YY Araip.Y53ZR Araip.Y5VT5 Araip.Y6GWP Araip.Y6P2P Araip.Y6RGX Araip.Y7ZHT Araip.Y8SEH Araip.Y90LF Araip.Y9AEW Araip.Y9IQB Araip.Y9MUN Araip.Y9XZZ Araip.YA3V2 Araip.YA74Z Araip.YB20N Araip.YBY9J Araip.YDA2T Araip.YE19N Araip.YE7W3 Araip.YE8NX Araip.YG3K5 Araip.YG8BB
Araip.YH80N Araip.YHS9D Araip.YIM92 Araip.YK49R Araip.YK7WR Araip.YKY6M Araip.YL02L Araip.YLS1J Araip.YN0DS Araip.YN1XP Araip.YN359 Araip.YP1ST Araip.YPA63 Araip.YPM1J Araip.YPX45 Araip.YQP66 Araip.YS6YV Araip.YYJ33 Araip.YZ09I Araip.YZ3J1 Araip.Z00HM Araip.Z06U0 Araip.Z0LKW Araip.Z1BSJ Araip.Z1QW2
Araip.Z1R94 Araip.Z2CZQ Araip.Z2J38 Araip.Z3978 Araip.Z3G4D Araip.Z58AS Araip.Z5G6Y Araip.Z633N Araip.Z67FD Araip.Z6SP1 Araip.Z7RLS Araip.Z8ES3 Araip.Z8I6B Araip.Z9EE9 Araip.ZA2YT Araip.ZAA0B Araip.ZBC6H Araip.ZDM6B Araip.ZDS2I Araip.ZI086 Araip.ZJE9I Araip.ZJN98 Araip.ZK9JP Araip.ZKD39 Araip.ZKK01
Araip.ZLV6B Araip.ZLV9Y Araip.ZLY4Q Araip.ZQ5XU Araip.ZQM7R Araip.ZR190 Araip.ZS6W1 Araip.ZS9AU Araip.ZV5JX Araip.ZWR83 Araip.ZY86Z Araip.ZZ07E Araip.ZZ89Q

Regulon: Araip.ZRX6N targets
